Isoleucine, leucine, valine biosynthesis in Gemmobacter aquarius HYN0069

Genome GCF_003060865.1 (Alphaproteobacteria); 11 of 11 orthologous groups present.

- IlvA, Threonine deaminase (COG1171; EC 4.3.1.19): HYN69_RS00880 (WP_108434076.1, 323 aa), HYN69_RS12570 (WP_108436044.1, 322 aa), HYN69_RS17545 (WP_108436880.1, 415 aa)
  L-threonine = 2-oxobutanoate + NH4(+)
- IlvB, Acetolactate synthase large subunit (COG0028; EC 2.2.1.6): HYN69_RS09320 (WP_108435502.1, 590 aa), HYN69_RS11745 (WP_108435900.1, 591 aa), HYN69_RS13540 (WP_108436202.1, 530 aa), HYN69_RS13815 (WP_108436247.1, 524 aa), HYN69_RS19055 (WP_108437488.1, 569 aa)
  2 pyruvate + H(+) = (2S)-2-acetolactate + CO2
- IlvH, Acetolactate synthase small subunit (COG0440; EC 2.2.1.6): HYN69_RS09325 (WP_108435503.1, 186 aa)
  2 pyruvate + H(+) = (2S)-2-acetolactate + CO2
- IlvC, Ketol-acid reductoisomerase (COG0059; EC 1.1.1.86): HYN69_RS11370 (WP_108435838.1, 340 aa)
  (1) (2R)-2,3-dihydroxy-3-methylbutanoate + NADP(+) = (2S)-2-acetolactate + NADPH + H(+). (2) (2R,3R)-2,3-dihydroxy-3-methylpentanoate + NADP(+) = (S)-2-ethyl-2-hydroxy-3-oxobutanoate + NADPH + H(+)
- IlvD, Dihydroxyacid dehydratase (COG0129; EC 4.2.1.9): HYN69_RS02755 (WP_108434395.1, 576 aa), HYN69_RS05265 (WP_108434827.1, 613 aa), HYN69_RS09275 (WP_108435496.1, 601 aa), HYN69_RS13895 (WP_108436262.1, 580 aa)
  (2R)-2,3-dihydroxy-3-methylbutanoate = 3-methyl-2-oxobutanoate + H2O
- LeuA, Isopropylmalate synthase (COG0119; EC 2.3.3.13): HYN69_RS08025 (WP_108435282.1, 539 aa), HYN69_RS13710 (WP_108436229.1, 525 aa)
  3-methyl-2-oxobutanoate + acetyl-CoA + H2O = (2S)-2-isopropylmalate + CoA + H(+)
- LeuC, 3-isopropylmalate dehydratase large subunit (COG0065; EC 4.2.1.33): HYN69_RS01310 (WP_108434151.1, 473 aa)
  (2R,3S)-3-isopropylmalate = (2S)-2-isopropylmalate
- LeuD, 3-isopropylmalate dehydratase small subunit (COG0066; EC 4.2.1.33): HYN69_RS01315 (WP_108434152.1, 201 aa)
  (2R,3S)-3-isopropylmalate = (2S)-2-isopropylmalate
- IlvE, Branched-chain amino acid aminotransferase (COG0115; EC 2.6.1.42): HYN69_RS12870 (WP_174213660.1, 207 aa), HYN69_RS14990 (WP_108436445.1, 288 aa), HYN69_RS16165 (WP_108436652.1, 286 aa), HYN69_RS17035 (WP_108436791.1, 288 aa), HYN69_RS17520 (WP_108436875.1, 300 aa)
  L-leucine + 2-oxoglutarate = 4-methyl-2-oxopentanoate + L-glutamate
- AspB, Alanine aminotransferase (COG0436; EC 2.6.1.2): HYN69_RS00275 (WP_108433985.1, 392 aa), HYN69_RS07375 (WP_108435179.1, 392 aa), HYN69_RS07710 (WP_108435233.1, 382 aa), HYN69_RS11780 (WP_108435907.1, 400 aa), HYN69_RS13810 (WP_108436246.1, 394 aa)
  L-alanine + 2-oxoglutarate = pyruvate + L-glutamate
- TyrB, Aromatic amino acid transferase (COG1448; EC 2.6.1.57): HYN69_RS01645 (WP_108434210.1, 392 aa)
  an aromatic L-alpha-amino acid + 2-oxoglutarate = an aromatic oxo-acid + L-glutamate
